Organism: Rhodovulum strictum. Proteins placed by automatic annotation (unreviewed entries).

Member: L-erythrulose-1-phosphate isomerase (EC 5.3.1.33). Genes: tpiA (GH815_16690, A0A844BRQ0)
  L-erythrulose 1-phosphate = D-erythrulose 4-phosphate [RHEA:49588]

Pathway: erythritol degradation (carbohydrate metabolism) in Rhodovulum strictum.
